One subsystem of Gut microbiome atlas model msp_0979, a genome-scale metabolic model of unclassified Christensenellaceae-Catabacteriaceae (metagenomic species pangenome msp_0979): 13 reactions.
The model file names no subsystems; reactions are grouped by the subsystem or pathway that their identifiers have in BiGG, VMH, KEGG or MetaCyc, so a group may be only a fragment of its pathway.

1. L-Proline:NAD+ 5-oxidoreductase, EC 1.5.1.2
   NAD + L-Proline <-> NADH + H+ + 1-Pyrroline-5-carboxylate  (cytosol)

2. L-Proline:NADP+ 5-oxidoreductase, EC 1.5.1.2
   NADP + L-Proline <-> NADPH + H+ + 1-Pyrroline-5-carboxylate  (cytosol)

3. N2-Acetyl-L-ornithine:2-oxoglutarate aminotransferase, EC 2.6.1.11
   2-Oxoglutarate + N-Acetylornithine <-> L-Glutamate + 2-Acetamido-5-oxopentanoate  (cytosol)

4. putrescine:2-oxoglutarate aminotransferase, EC 2.6.1.29, 2.6.1.82
   2-Oxoglutarate + Putrescine <-> L-Glutamate + 4-Aminobutanal  (cytosol)

5. N2-Acetyl-L-ornithine:L-glutamate N-acetyltransferase, EC 2.3.1.35
   L-Glutamate + N-Acetylornithine <-> Ornithine + N-Acetyl-L-glutamate  (cytosol)

6. L-Ornithine carboxy-lyase, EC 4.1.1.17
   Ornithine + H+ -> CO2 + Putrescine  (cytosol)

7. ATP:N-acetyl-L-glutamate 5-phosphotransferase, EC 2.7.2.8
   ATP + H+ + N-Acetyl-L-glutamate <-> ADP + n-acetylglutamyl-phosphate  (cytosol)

8. N-Acetyl-L-glutamate-5-semialdehyde:NADP+ 5-oxidoreductase, EC 1.2.1.38
   NADP + Phosphate + 2-Acetamido-5-oxopentanoate <-> NADPH + n-acetylglutamyl-phosphate  (cytosol)

9. 4-aminobutanal:NAD+ 1-oxidoreductase, EC 1.2.1.19, 1.2.1.3
   H2O + NAD + 4-Aminobutanal -> NADH + 2 H+ + GABA  (cytosol)

10. trans-4-Hydroxy-L-proline:NAD+ 5-oxidoreductase, EC 1.5.1.2, 1.5.1.12
   NAD + trans-4-Hydroxy-L-proline <-> NADH + H+ + 3-Hydroxy-L-1-pyrroline-5-carboxylate  (cytosol)

11. trans-4-Hydroxy-L-proline:NADP+ 5-oxidoreductase, EC 1.5.1.2, 1.5.1.12
   NADP + trans-4-Hydroxy-L-proline <-> NADPH + H+ + 3-Hydroxy-L-1-pyrroline-5-carboxylate  (cytosol)

12. L-Glutamate-5-semialdehyde:NADP+ 5-oxidoreductase (phosphorylationg), EC 1.2.1.41
   NADP + Phosphate + L-Glutamate5-semialdehyde <-> NADPH + L-Glutamyl 5-phosphate  (cytosol)

13. D-Aspartate:2-oxoglutarate aminotransferase, EC 2.6.1.21
   D-Aspartate + 4-Hydroxy-2-oxoglutarate <-> Oxaloacetate + 4-Hydroxy-L-glutamate  (cytosol)

Subsystem: Arginine and proline metabolism